Vesicle trafficking > post-Golgi trafficking > coat protein recruiting > ARF-GTPase guanyl-nucleotide exchange
Musa acuminata, MapMan bin assignment (PLAZA 5.0)

Identifier: 22.3.2.2
Parent bin: Vesicle trafficking > post-Golgi trafficking > coat protein recruiting
Child terms with annotated genes: Vesicle trafficking > post-Golgi trafficking > coat protein recruiting > ARF-GTPase guanyl-nucleotide exchange > ARF-GEF factor (GBF) (3); Vesicle trafficking > post-Golgi trafficking > coat protein recruiting > ARF-GTPase guanyl-nucleotide exchange > ARF-GEF factor (BIG) (6)

Vesicle trafficking > post-Golgi trafficking > coat protein recruiting > ARF-GTPase guanyl-nucleotide exchange > ARF-GEF factor (GBF) (3):
Ma01_g16480, Ma06_g04770, Ma06_g24820

Vesicle trafficking > post-Golgi trafficking > coat protein recruiting > ARF-GTPase guanyl-nucleotide exchange > ARF-GEF factor (BIG) (6):
Ma01_g00030, Ma02_g15990, Ma04_g34200, Ma05_g21220, Ma08_g14460, Ma08_g34890
